# Protein biosynthesis > ribosome biogenesis > small ribosomal subunit (SSU) > SSU processome > pre-40S ribosomal subunit nuclear assembly > assembly factor (UTP7)

Organism: Lonicera japonica
Source: MapMan bin assignment (PLAZA 5.0)

Genes assigned to this bin (2):
- Lj4A548T13
- Lj4A576G37

Identifier: 17.1.3.2.1.10
Parent bin: Protein biosynthesis > ribosome biogenesis > small ribosomal subunit (SSU) > SSU processome > pre-40S ribosomal subunit nuclear assembly
